Gut microbiome atlas model msp_0462: Glyoxylate and dicarboxylate metabolism
Organism: unclassified Ruminococcaceae (metagenomic species pangenome msp_0462)
8 reactions.
The model file names no subsystems; reactions are grouped by the subsystem or pathway that their identifiers have in BiGG, VMH, KEGG or MetaCyc, so a group may be only a fragment of its pathway.

1. Formate:NAD+ oxidoreductase, EC 1.2.1.2
   NAD + Formate -> NADH + CO2  (cytosol)

2. glycine synthase, EC 2.1.2.10
   NAD + Glycine + Tetrahydrofolate <-> NADH + CO2 + NH3 + 5-10-Methylenetetrahydrofolate  (cytosol)

3. glycolaldehyde:NAD+ oxidoreductase, EC 1.2.1.21
   H2O + NAD + Glycolaldehyde -> NADH + 2 H+ + Glycolate  (cytosol)

4. (S)-2-Hydroxy-acid:oxygen 2-oxidoreductase, EC 1.1.3.15
   O2 + Glycolate -> H2O2 + Glyoxalate  (cytosol)

5. Glycolate:NAD+ oxidoreductase, EC 1.1.1.26, 1.1.1.29
   NADH + Glyoxalate + H+ -> NAD + Glycolate  (cytosol)

6. 2-Phosphoglycolate phosphohydrolase, EC 3.1.3.18
   H2O + 2-Phosphoglycolate -> Phosphate + H+ + Glycolate  (cytosol)

7. (R)-Glycerate:NAD+ oxidoreductase, EC 1.1.1.60
   NADH + H+ + Tartronate semialdehyde -> NAD + Glycerate  (cytosol)

8. (R)-Glycerate:NADP+ oxidoreductase, EC 1.1.1.60
   NADPH + H+ + Tartronate semialdehyde -> NADP + Glycerate  (cytosol)